Ribosome 30S subunit in Orientia tsutsugamushi Ikeda

Genome GCF_000010205.1 (Alphaproteobacteria); 21 of 21 orthologous groups present.

- RpsA, Ribosomal protein S1 (COG0539): OTT_RS05745 (WP_012461714.1, 491 aa)
- RpsB, Ribosomal protein S2 (COG0052): OTT_RS02900 (WP_041621781.1, 286 aa)
- RpsC, Ribosomal protein S3 (COG0092): OTT_RS05100 (WP_012461611.1, 219 aa)
- RpsD, Ribosomal protein S4 or related protein (COG0522): OTT_RS06925 (WP_012461928.1, 207 aa)
- RpsE, Ribosomal protein S5 (COG0098): OTT_RS05155 (WP_012461622.1, 173 aa)
- RpsF, Ribosomal protein S6 (COG0360): OTT_RS03845 (WP_012461407.1, 118 aa)
- RpsG, Ribosomal protein S7 (COG0049): OTT_RS05735 (WP_012461712.1, 173 aa)
- RpsH, Ribosomal protein S8 (COG0096): OTT_RS05140 (WP_012461619.1, 133 aa)
- RpsI, Ribosomal protein S9 (COG0103): OTT_RS04505 (WP_012461515.1, 163 aa)
- RpsJ, Ribosomal protein S10 (COG0051): OTT_RS05065 (WP_012461606.1, 101 aa)
- RpsK, Ribosomal protein S11 (COG0100): OTT_RS05180 (WP_011944418.1, 126 aa)
- RpsL, Ribosomal protein S12 (COG0048): OTT_RS05730 (WP_012461711.1, 123 aa)
- RpsM, Ribosomal protein S13 (COG0099): OTT_RS05175 (WP_012461627.1, 125 aa)
- RpsN, Ribosomal protein S14 (COG0199): OTT_RS05135 (WP_012461618.1, 101 aa)
- RpsO, Ribosomal protein S15P/S13E (COG0184): OTT_RS06595 (WP_012461867.1, 89 aa)
- RpsP, Ribosomal protein S16 (COG0228): OTT_RS03775 (WP_012461397.1, 107 aa)
- RpsQ, Ribosomal protein S17 (COG0186): OTT_RS05115 (WP_012461614.1, 79 aa)
- RpsR, Ribosomal protein S18 (COG0238): OTT_RS03850 (WP_041621791.1, 90 aa)
- RpsS, Ribosomal protein S19 (COG0185): OTT_RS05090 (WP_011944436.1, 92 aa)
- RpsT, Ribosomal protein S20 (COG0268): OTT_RS05195 (WP_012461630.1, 90 aa)
- RpsU, Ribosomal protein S21 (COG0828): OTT_RS06560 (WP_012461860.1, 68 aa)
